Glycerophospholipid metabolism - Thermosulfidibacter takaii
KEGG pathway ttk00564
Organism: Thermosulfidibacter takaii (Prokaryotes > Bacteria > Thermosulfidibacterota > Thermosulfidibacter)
Genes are placed on KEGG's reference pathway by orthology. The organism may not use every step.
Class: Metabolism > Lipid metabolism

Phosphatidylethanolamine (PE) biosynthesis, PA => PS => PE (module M00093, complete in this genome)
(1) Phosphatidate => CDP-diacylglycerol. CTP + Phosphatidate <=> Diphosphate + CDP-diacylglycerol (R01799, EC 2.7.7.41). Catalysed by phosphatidate cytidylyltransferase: cdsA (TST_1482).
(2) CDP-diacylglycerol => Phosphatidylserine. CDP-diacylglycerol + L-Serine <=> CMP + Phosphatidylserine (R01800, EC 2.7.8.8). Catalysed by CDP-diacylglycerol---serine O-phosphatidyltransferase: pssA (TST_1268).
(3) Phosphatidylserine => Phosphatidylethanolamine. Phosphatidylserine <=> Phosphatidylethanolamine + CO2 (R02055, EC 4.1.1.65). Catalysed by phosphatidylserine decarboxylase: psd (TST_1269).

Further reactions
* sn-Glycero-3-phosphocholine => sn-Glycerol 3-phosphate + Choline. sn-Glycero-3-phosphocholine + H2O <=> Choline + sn-Glycerol 3-phosphate (R01030, EC 3.1.4.46). Catalysed by glycerophosphoryl diester phosphodiesterase: glpQ (TST_1453).
* sn-Glycerol 3-phosphate <=> Glycerone phosphate. sn-Glycerol 3-phosphate + NAD+ <=> Glycerone phosphate + NADH + H+ (R00842, EC 1.1.1.94). Catalysed by glycerol-3-phosphate dehydrogenase (NAD(P)+): gpsA (TST_0976).
* 1-Acyl-sn-glycerol 3-phosphate => Phosphatidate. Phosphatidate + CoA <=> 1-Acyl-sn-glycerol 3-phosphate + Acyl-CoA (R02241, EC 2.3.1.51). Catalysed by 1-acyl-sn-glycerol-3-phosphate acyltransferase: plsC (TST_0619).
* sn-Glycerol 3-phosphate <=> Glycerone phosphate. sn-Glycerol 3-phosphate + NADP+ <=> Glycerone phosphate + NADPH + H+ (R00844, EC 1.1.1.94). Catalysed by glycerol-3-phosphate dehydrogenase (NAD(P)+): gpsA.
* sn-Glycerol 3-phosphate <=> Glycerone phosphate. sn-Glycerol 3-phosphate + FAD <=> Glycerone phosphate + FADH2 (R00848, EC 1.1.5.3). Catalysed by glycerol-3-phosphate dehydrogenase: glpA (TST_0357).
* sn-Glycerol 3-phosphate => 1-Acyl-sn-glycerol 3-phosphate. Acyl phosphate + sn-Glycerol 3-phosphate <=> 1-Acyl-sn-glycerol 3-phosphate + Orthophosphate (R12241, EC 2.3.1.275). Catalysed by acyl phosphate:glycerol-3-phosphate acyltransferase: plsY (TST_0051).
* sn-Glycero-3-phosphoethanolamine => Ethanolamine + sn-Glycerol 3-phosphate. sn-Glycero-3-phosphoethanolamine + H2O <=> Ethanolamine + sn-Glycerol 3-phosphate (R01470, EC 3.1.4.46). Catalysed by glycerophosphoryl diester phosphodiesterase: glpQ.
* CDP-diacylglycerol => Phosphatidylglycerophosphate. CDP-diacylglycerol + sn-Glycerol 3-phosphate <=> CMP + Phosphatidylglycerophosphate (R01801, EC 2.7.8.5). Catalysed by CDP-diacylglycerol---glycerol-3-phosphate 3-phosphatidyltransferase: TST_0975.
* Phosphatidylglycerophosphate => Phosphatidylglycerol. Phosphatidylglycerophosphate + H2O <=> Phosphatidylglycerol + Orthophosphate (R02029, EC 3.1.3.27). Catalysed by phosphatidylglycerophosphatase A: pgpA (TST_1190).
* CDP-diacylglycerol + Phosphatidylglycerol => Cardiolipin. Phosphatidylglycerol + CDP-diacylglycerol <=> Cardiolipin + CMP (R02030, EC 2.7.8.41). Catalysed by cardiolipin synthase (CMP-forming): TST_0719.

Modules complete in this genome
* Phosphatidylethanolamine (PE) biosynthesis, PA => PS => PE (M00093)
